Pyridoxal 5'-phosphate salvage in Aquipseudomonas campi

Class: Cofactor metabolism. Proteins placed by automatic annotation (unreviewed entries).

Sub-pathway: pyridoxal 5'-phosphate from pyridoxine 5'-phosphate
Step 1 of 1: pyridoxal 5'-phosphate synthase (EC 1.4.3.5). Genes: pdxH (HNE05_05055, A0A6M8FEW2)
  pyridoxine 5'-phosphate + O2 = pyridoxal 5'-phosphate + H2O2 [RHEA:15149]
  pyridoxamine 5'-phosphate + O2 + H2O = pyridoxal 5'-phosphate + H2O2 + NH4(+) [RHEA:15817]
